A KEGG organism pathway
Organism: Cytobacillus oceanisediminis (Prokaryotes > Bacteria > Bacilli > Cytobacillus)
Derived from the reference map by orthology, which does not show that the pathway is active here.

Genes:
* A361_00935: N-acetylmuramoyl-L-alanine amidase CwlD [K01448; EC 3.5.1.28]
* A361_07980: N-acetylmuramoyl-L-alanine amidase [K01448; EC 3.5.1.28]
* A361_08360: N-acetylmuramoyl-L-alanine amidase [K01448; EC 3.5.1.28]
* A361_10570: hypothetical protein [K01448; EC 3.5.1.28]
* A361_13490: N-acetylmuramoyl-L-alanine amidase [K01448; EC 3.5.1.28]
* A361_21500: N-acetylmuramoyl-L-alanine amidase [K01448; EC 3.5.1.28]
* A361_24445: cell wall hydrolase [K01448; EC 3.5.1.28]
* A361_24900: N-acetylmuramoyl-L-alanine amidase [K01448; EC 3.5.1.28]
* A361_24915: hypothetical protein [K01448; EC 3.5.1.28]
* A361_27550: hypothetical protein [K01448; EC 3.5.1.28]
* A361_08670: L,D-transpeptidase [K19236]
* A361_20050: L,D-transpeptidase [K19236]
* A361_04590: peptidase S1 [K04771; EC 3.4.21.107]
* A361_04755: acriflavin resistance protein [K18138]
* A361_08260: cation transporter [K18138]

This pathway is Cationic antimicrobial peptide (CAMP) resistance - Cytobacillus oceanisediminis.
KEGG pathway bon01503
Class: Human Diseases > Drug resistance: antimicrobial
